RPL41: predicted functional interactions
Reactome functional interaction network. Organism: Homo sapiens.

RPL41 has a predicted functional interaction (classifier score) with RACK1 (0.91), RPL3L (0.90).